Photosynthesis > calvin cycle > ribulose-1,5-bisphosphat carboxylase/oxygenase (RuBisCo) activity > RuBisCo assembly > assembly factor (RAF1)
Magnolia biondii, MapMan bin assignment (PLAZA 5.0)

Identifier: 1.2.1.2.5
Parent bin: Photosynthesis > calvin cycle > ribulose-1,5-bisphosphat carboxylase/oxygenase (RuBisCo) activity > RuBisCo assembly

Genes assigned to this bin (2):
- MBI18_g37358_MAGBIO
- MBI18_g32212_MAGBIO
